Photosynthesis > photophosphorylation > photosystem II > assembly > regulatory protein (Psb28)
Lolium perenne, MapMan bin assignment (PLAZA 5.0)

Identifier: 1.1.1.3.9
Parent bin: Photosynthesis > photophosphorylation > photosystem II > assembly

Genes assigned to this bin (1):
- V3.Lp_chr3_0G19978
